A KEGG organism pathway
Organism: Campylobacter geochelonis (Prokaryotes > Bacteria > Campylobacterota > Campylobacter)
Genes are placed on KEGG's reference pathway by orthology. The organism may not use every step.

## Reaction sequence 1 (genes listed for only part of it)
(1) Tetrahydrofolate <=> 5,10-Methylenetetrahydrofolate. 5,10-Methylenetetrahydrofolate + Glycine + H2O <=> Tetrahydrofolate + L-Serine (R00945, EC 2.1.2.1). Catalysed by glycine hydroxymethyltransferase: glyA (CGEO_1608).
(2) 5,10-Methylenetetrahydrofolate <=> 5,10-Methenyltetrahydrofolate. 5,10-Methylenetetrahydrofolate + NADP+ <=> 5,10-Methenyltetrahydrofolate + NADPH (R01220, EC 1.5.1.5). Catalysed by methylenetetrahydrofolate dehydrogenase (NADP+) / methenyltetrahydrofolate cyclohydrolase: folD (CGEO_1346).
(3) 5,10-Methenyltetrahydrofolate <=> 10-Formyltetrahydrofolate. 5,10-Methenyltetrahydrofolate + H2O <=> 10-Formyltetrahydrofolate + H+ (R01655, EC 3.5.4.9). Catalysed by methylenetetrahydrofolate dehydrogenase (NADP+) / methenyltetrahydrofolate cyclohydrolase: folD.
(4) 10-Formyltetrahydrofolate <=> Tetrahydrofolate. Reaction R00943. No gene is listed for this step.

## Further reactions
  L-Methionine => S-Adenosyl-L-methionine. Orthophosphate + Diphosphate + S-Adenosyl-L-methionine <=> ATP + L-Methionine + H2O (R00177, EC 2.5.1.6). Catalysed by S-adenosylmethionine synthetase: metK (CGEO_0654).
  5,10-Methylenetetrahydrofolate <=> Tetrahydrofolate. 5,10-Methylenetetrahydrofolate + dUMP + NADPH + H+ <=> Tetrahydrofolate + dTMP + NADP+ (R06613, EC 2.1.1.148). Catalysed by thymidylate synthase (FAD): thyX (CGEO_1969).
  Folinic acid => 5,10-Methenyltetrahydrofolate. ATP + Folinic acid + H+ <=> ADP + Orthophosphate + 5,10-Methenyltetrahydrofolate (R02301, EC 6.3.3.2). Catalysed by 5-formyltetrahydrofolate cyclo-ligase: fau (CGEO_1428).
  5,10-Methenyltetrahydrofolate => Tetrahydrofolate. 5'-Phosphoribosylglycinamide + 5,10-Methenyltetrahydrofolate + H2O <=> 5'-Phosphoribosyl-N-formylglycinamide + Tetrahydrofolate (R04326, EC 2.1.2.2). Catalysed by phosphoribosylglycinamide formyltransferase 1: purN (CGEO_0182).
  10-Formyltetrahydrofolate => Tetrahydrofolate. 10-Formyltetrahydrofolate + H2O <=> Formate + Tetrahydrofolate (R00944, EC 3.5.1.10). Catalysed by formyltetrahydrofolate deformylase: purU (CGEO_0789).
  10-Formyltetrahydrofolate <=> Tetrahydrofolate. 10-Formyltetrahydrofolate + 5'-Phosphoribosylglycinamide <=> Tetrahydrofolate + 5'-Phosphoribosyl-N-formylglycinamide (R04325, EC 2.1.2.2). Catalysed by phosphoribosylglycinamide formyltransferase 1: purN.
  10-Formyltetrahydrofolate <=> Tetrahydrofolate. 10-Formyltetrahydrofolate + 1-(5'-Phosphoribosyl)-5-amino-4-imidazolecarboxamide <=> Tetrahydrofolate + 1-(5'-Phosphoribosyl)-5-formamido-4-imidazolecarboxamide (R04560, EC 2.1.2.3). Catalysed by phosphoribosylaminoimidazolecarboxamide formyltransferase / IMP cyclohydrolase: purH (CGEO_1237).
  L-Homocysteine => L-Methionine. S-Methyl-L-methionine + L-Homocysteine <=> 2 L-Methionine (R11063, EC 2.1.1.10). Catalysed by homocysteine S-methyltransferase: mmuM (CGEO_0452).

This pathway is One carbon pool by folate - Campylobacter geochelonis.
KEGG pathway cgeo00670
Class: Metabolism > Metabolism of cofactors and vitamins
